galactolipid biosynthesis I

Organism: Amborella trichopoda
Source: AmborellaCyc enzyme list, placed on PMN pathways by enzyme name (computationally predicted pathway/genome database)

Identifier: PWY-401
Synonyms: galactosylglyceride biosynthesis I; glycosylglyceride biosynthesis
Pathway class: Glycolipid Biosynthesis
Evidence in the reference record: computational

Summary (from the reference record of this pathway):
General Info Phosphoglycerides (phospholipids) are major membrane lipids found in nature which have phosphate as their hydrophilic heads. In contrast, the plant plastid (including chloroplast) membrane only has phosphoglycerides as a minor constituent. Instead, glycosylglycerides (glycolipids) are the main membrane lipids, which have sugars as their hydrophilic heads. There are three important glycosylglycerides: monogalactosyldiacylglycerol (MGDG), digalactosyldiacylglycerol (DGDG), and sulfoquinovosyldiacylglycerol (SQDG, see sulfolipid biosynthesis). Both MGDG and DGDG have galactose as the sugar group and are also known as galactolipids. SQDG has sulfoquinovose as the sugar group and is thus known as sulfolipid. All these glycosylglycerides are synthesized within the chloroplast using diacylglycerol (DAG) as the substrate. In plants, DAG and DAG-derived glycosylglycerides are classified as either prokaryotic or eukaryotic. The prokaryotic pathway uses fatty acids synthesized de novo in plastids. Because of the substrate specificity of plastid acyltransferases, the DAG pool made from the prokaryotic pathway has 16-carbon fatty acids at the sn-2 position of glycerol backbone, and 18-carbon at the sn-1 position. The C18/C16 structure is similar to that of cyanobacteria glycerolipids and is called prokaryotic. In the eukaryotic pathway, fatty acids synthesized in plastids are exported to cytosol, and are used in endoplasmic reticulum for the synthesis of DAG. Because of the substrate specificity of ER isozyme acyltransferases, the DAG pool is highly enriched with 18-carbon fatty acids at sn-1 and sn-2 positions. The C18/C18 structure is only found in eukaryotic lipids, and is thus called eukaryotic. About this pathway In Arabidopsis, MGD1 and DGD1 are responsible for the bulk of MGDG and DGDG biosynthesis, respectively. MGD2, MGD3 and DGD2 are of conditional importance in glycolipid biosynthesis when the plants are under phosphate deprivation. In addition to MGDG and DGDG, under certain circumstances, plants can synthesize higher galactosylated forms of galactoglycerolipids by a galactolipid:galactolipid galactosyltransferase (GGGT). The GGGT activity is not detectable in plants under normal growth conditions. Since GGGT activity also generates a DAG molecule, by providing DAG, it is postulated to be involved in remodeling of MGDG or triacylglycerol biosynthesis in extreme conditions.

Reaction steps:
1. UDP-α-D-galactose + a 1,2-diacyl-sn-glycerol => a 1,2-diacyl-3-O-(β-D-galactopyranosyl)-sn-glycerol + UDP + H+ (EC 2.4.1.46; 2.4.1.46-RXN)
   enzyme: monogalactosyldiacylglycerol synthase, encoded by V1.0_SCAFFOLD00019.50, V1.0_SCAFFOLD00051.15, V1.0_SCAFFOLD00033.171
2. 2 1,2-diacyl-3-O-(β-D-galactopyranosyl)-sn-glycerol => a 1,2-diacyl-sn-glycerol + a 1,2-diacyl-3-O-[β-D-galactosyl-(1→6)-β-D-galactosyl]-sn-glycerol (EC 2.4.1.184; RXN-1226)
   no enzyme is linked to this step in the database
3. a 1,2-diacyl-3-O-(β-D-galactopyranosyl)-sn-glycerol + a 1,2-diacyl-3-O-[β-D-galactosyl-(1→6)-β-D-galactosyl]-sn-glycerol => a trigalactosyldiacylglycerol + a 1,2-diacyl-sn-glycerol (EC 2.4.1.184; RXN-9721)
   no enzyme is linked to this step in the database
4. a 1,2-diacyl-3-O-(β-D-galactopyranosyl)-sn-glycerol + a trigalactosyldiacylglycerol => a tetragalactosyldiacylglycerol + a 1,2-diacyl-sn-glycerol (EC 2.4.1.184; RXN-16635)
   no enzyme is linked to this step in the database
5. UDP-α-D-galactose + a 1,2-diacyl-3-O-(β-D-galactopyranosyl)-sn-glycerol => an α,β-digalactosyldiacylglycerol + UDP + H+ (EC 2.4.1.241; RXN-1225)
   enzyme: digalactosyldiacylglycerol synthase, encoded by V1.0_SCAFFOLD00030.111, V1.0_SCAFFOLD00101.122
   follows step 1

Genes (5): V1.0_SCAFFOLD00019.50, V1.0_SCAFFOLD00051.15, V1.0_SCAFFOLD00033.171, V1.0_SCAFFOLD00030.111, V1.0_SCAFFOLD00101.122
